Organism: Algoriphagus aquaeductus. Proteins placed by automatic annotation (unreviewed entries).

Sub-pathway: XMP from IMP
Step 1 of 1: IMP dehydrogenase (EC 1.1.1.205). Genes: guaB (CLV31_12816, A0A326RIF4)
  IMP + NAD(+) + H2O = XMP + NADH + H(+) [RHEA:11708]

Pathway: XMP biosynthesis via de novo pathway (purine metabolism) in Algoriphagus aquaeductus.
